(R)-pantothenate biosynthesis in Streptomyces taklimakanensis

Class: Cofactor biosynthesis. Proteins placed by automatic annotation (unreviewed entries).

Sub-pathway: (R)-pantoate from 3-methyl-2-oxobutanoate
Step 1 of 2: 3-methyl-2-oxobutanoate hydroxymethyltransferase (EC 2.1.2.11). Genes: panB (F0L17_06435, A0A6G2B935)
  (6R)-5,10-methylene-5,6,7,8-tetrahydrofolate + 3-methyl-2-oxobutanoate + H2O = 2-dehydropantoate + (6S)-5,6,7,8-tetrahydrofolate [RHEA:11824]

Sub-pathway: beta-alanine from L-aspartate
Step 1 of 1: aspartate 1-decarboxylase (EC 4.1.1.11). Genes: panD (F0L17_19885, A0A6G2BHF7)
  L-aspartate + H(+) = beta-alanine + CO2 [RHEA:19497]

Sub-pathway: (R)-pantothenate from (R)-pantoate and beta-alanine
Step 1 of 1: pantoate--beta-alanine ligase (AMP-forming) (EC 6.3.2.1). Genes: panC (F0L17_14960, A0A6G2BDU3)
  (R)-pantoate + beta-alanine + ATP = (R)-pantothenate + AMP + diphosphate + H(+) [RHEA:10912]
